Organism: Magnolia biondii
Source: MapMan bin assignment (PLAZA 5.0)

Genes assigned to this bin (3):
- MBI01_g17600_MAGBIO
- MBI05_g15347_MAGBIO
- MBI17_g18934_MAGBIO

MapMan bin: Cell cycle organisation > cell cycle control > regulation > MuvB/DREAM regulatory complexes > E2F-DP dimer > component E2F
Identifier: 13.1.2.1.4.1
Parent bin: Cell cycle organisation > cell cycle control > regulation > MuvB/DREAM regulatory complexes > E2F-DP dimer
